A KEGG organism pathway
Organism: Faecalibacterium duncaniae A2165 (Prokaryotes > Bacteria > Clostridia > Faecalibacterium)
The steps and any description are KEGG's general ones. This genome's genes are matched to them by orthology.

Genes:
CG447_12930: D-alanine--D-alanine ligase A [K01921; EC 6.3.2.4]
alr (CG447_07320): alanine racemase [K01775; EC 5.1.1.1]
CG447_07395: UDP-N-acetylmuramoyl-tripeptide--D-alanyl-D-alanine ligase [K01929; EC 6.3.2.10]
CG447_07390: glycosyl transferase family 4 [K01000; EC 2.7.8.13]
CG447_14315: phospho-N-acetylmuramoyl-pentapeptide-transferase [K01000; EC 2.7.8.13]
murG (CG447_07380): undecaprenyldiphospho-muramoylpentapeptide beta-N-acetylglucosaminyltransferase [K02563; EC 2.4.1.227]
CG447_02810: D-alanyl-D-alanine carboxypeptidase [K07260; EC 3.4.17.14]
CG447_06805: D-alanyl-D-alanine carboxypeptidase [K07260; EC 3.4.17.14]

The pathway described above: Vancomycin resistance - Faecalibacterium duncaniae A2165
KEGG pathway fpra01502
Class: Human Diseases > Drug resistance: antimicrobial
